Organism: Caviibacterium pharyngocola. Proteins placed by automatic annotation (unreviewed entries).

Member: dTDP-4-dehydrorhamnose 3,5-epimerase (EC 5.1.3.13). Genes: rfbC (CVP04_03775, A0A2M8RX81)
  dTDP-4-dehydro-6-deoxy-alpha-D-glucose = dTDP-4-dehydro-beta-L-rhamnose [RHEA:16969]
Member: dTDP-4-dehydrorhamnose reductase (EC 1.1.1.133). Genes: rfbD (CVP04_03785, A0A2M8RX79)
  dTDP-beta-L-rhamnose + NADP(+) = dTDP-4-dehydro-beta-L-rhamnose + NADPH + H(+) [RHEA:21796]

Pathway: dTDP-L-rhamnose biosynthesis (carbohydrate biosynthesis) in Caviibacterium pharyngocola.
